NAD(+) biosynthesis in Borrelia duttonii Ly

Class: Cofactor biosynthesis. Proteins placed by automatic annotation (unreviewed entries).

Sub-pathway: nicotinate D-ribonucleotide from nicotinate
Step 1 of 1: nicotinate phosphoribosyltransferase (EC 6.3.4.21). Genes: BDU_639 (B5RMI2)
  5-phospho-alpha-D-ribose 1-diphosphate + nicotinate + ATP + H2O = nicotinate beta-D-ribonucleotide + ADP + phosphate + diphosphate [RHEA:36163]

Sub-pathway: deamido-NAD(+) from nicotinate D-ribonucleotide
Step 1 of 1: nicotinate-nucleotide adenylyltransferase (EC 2.7.7.18). Genes: nadD (BDU_787, B5RMX4)
  nicotinate beta-D-ribonucleotide + ATP + H(+) = deamido-NAD(+) + diphosphate [RHEA:22860]

Sub-pathway: NAD(+) from deamido-NAD(+) (L-Gln route)
Step 1 of 1: NAD(+) synthase (glutamine-hydrolyzing) (EC 6.3.5.1). Genes: BDU_522 (B5RM77)
  deamido-NAD(+) + L-glutamine + ATP + H2O = L-glutamate + AMP + diphosphate + NAD(+) + H(+) [RHEA:24384]
